5-phospho-alpha-D-ribose 1-diphosphate biosynthesis in Paraburkholderia sartisoli

Class: Metabolic intermediate biosynthesis. Proteins placed by automatic annotation (unreviewed entries).

Sub-pathway: 5-phospho-alpha-D-ribose 1-diphosphate from D-ribose 5-phosphate (route I)
Step 1 of 1: ribose-phosphate diphosphokinase (EC 2.7.6.1). Genes: prs (SAMN05192564_101211, A0A1H3Y9C0)
  D-ribose 5-phosphate + ATP = 5-phospho-alpha-D-ribose 1-diphosphate + AMP + H(+) [RHEA:15609]

Sub-pathway: 5-phospho-alpha-D-ribose 1-diphosphate from D-ribose 5-phosphate (route II)
Step 3 of 3: ribose 1,5-bisphosphate phosphokinase (EC 2.7.4.23). Genes: phnN (SAMN05192564_104332, A0A1H4FFM1)
  alpha-D-ribose 1,5-bisphosphate + ATP = 5-phospho-alpha-D-ribose 1-diphosphate + ADP [RHEA:20109]
